Organism: Lachancea meyersii CBS 8951. Proteins placed by automatic annotation (unreviewed entries).

Other members. Genes: LAME_0E11386G (A0A1G4JKT8)

Pathway: carnitine biosynthesis (amine and polyamine biosynthesis) in Lachancea meyersii CBS 8951.
